16bestgem Fragilariopsis cylindrus: urate conversion to allantoin II
Organism: Fragilariopsis cylindrus
3 reactions and 3 genes.

1. FAD-dependent urate hydroxylase
   urate + NADH + H+ + dioxygen → (S)-5-hydroxyisourate + NAD+ + H2O  (cytosol)
   Genes: FRACYDRAFT_242785 and FRACYDRAFT_261236

2. 5-Hydroxyisourate amidohydrolase
   (S)-5-hydroxyisourate + H2O → (S)-2-oxo-4-hydroxy-4-carboxy-5-ureidoimidazoline + H+  (cytosol)
   Genes: FRACYDRAFT_174022

3. rxn04456
   H+ + (S)-2-oxo-4-hydroxy-4-carboxy-5-ureidoimidazoline → (S)-(+)-allantoin + CO2  (cytosol)
   Genes: FRACYDRAFT_174022